Tyrosine metabolism in Enterococcus faecalis ERR2221251
Subsystem of AGORA2 Enterococcus faecalis ERR2221251, a genome-scale metabolic model of Enterococcus faecalis ERR2221251, version 2.01. It holds 4 reactions and 3 genes.

- Nicotinamide adenine dinucleotide + Prephenate → 3-(4-hydroxyphenyl)pyruvate + Carbon dioxide + Nicotinamide adenine dinucleotide - reduced in the cytosol. prephenate dehydrogenase (EC 1.3.1.12), encoded by ERR2221251.contigs.RAST.CDS.2605. MetaNetX MNXR4402.
- 2-Oxoglutarate + L-tyrosine ⇌ 3-(4-hydroxyphenyl)pyruvate + L-glutamate in the cytosol. Tyrosine Transaminase (EC 2.6.1.1, 2.6.1.5, 2.6.1.57, 2.6.1.9), encoded by ERR2221251.contigs.RAST.CDS.2039 or ERR2221251.contigs.RAST.CDS.1245. KEGG R00734; MetaNetX MNXR105000.
- Nicotinamide adenine dinucleotide phosphate + Prephenate → 3-(4-hydroxyphenyl)pyruvate + Carbon dioxide + Nicotinamide adenine dinucleotide phosphate - reduced in the cytosol. PrephenateNADP+ oxidoreductase(decarboxylating) (EC 1.3.1.13), encoded by ERR2221251.contigs.RAST.CDS.2605. MetaNetX MNXR4403.
- proton + L-tyrosine → Carbon dioxide + Tyramine in the cytosol. L-Tyrosine Carboxy-Lyase (EC 4.1.1.25, 4.1.1.28), no gene assigned. KEGG R00736; MetaNetX MNXR104990.

Genes: ERR2221251.contigs.RAST.CDS.2605, ERR2221251.contigs.RAST.CDS.2039, ERR2221251.contigs.RAST.CDS.1245